1,6-anhydro-N-acetylmuramate degradation in Ewingella americana

Class: Amino-sugar metabolism. Proteins placed by automatic annotation (unreviewed entries).

Member: anhydro-N-acetylmuramic acid kinase (EC 2.7.1.170). Genes: anmK (EAH77_08975, A0A502GMU7)
  1,6-anhydro-N-acetyl-beta-muramate + ATP + H2O = N-acetyl-D-muramate 6-phosphate + ADP + H(+) [RHEA:24952]
Member: N-acetylmuramic acid 6-phosphate etherase (EC 4.2.1.126). Genes: murQ (EAH77_05325, A0A502GQ40)
  N-acetyl-D-muramate 6-phosphate + H2O = N-acetyl-D-glucosamine 6-phosphate + (R)-lactate [RHEA:26410]
